A KEGG organism pathway
Organism: Podarcis muralis (common wall lizard) (Eukaryotes > Animals > Reptiles > Squamata)
The steps and any description are KEGG's general ones. This genome's genes are matched to them by orthology.

[Interactions and regulation (reference wiring, genes placed by orthology)]
  VWF group (VWF, THBS1, THBS3, COMP, THBS2, THBS4, LAMC1, LAMB1, LAMA2, LAMA1, FN1, COL1A1, COL1A2, COL2A1, COL4A6, COL4A5, COL4A1, COL4A2, COL4A3, COL4A4, COL6A3, COL6A2, COL6A1, COL9A1, COL9A3, COL9A2, LAMA5, LAMA3, LAMA4, LAMB2, LAMB3, LAMB4, LAMC2, CHAD, RELN, SPP1, VTN, TNC, TNXB, TNN, TNR, IBSP, 114607442 [COL6A], 114607443 [COL6A], 114607754 [COL6A], 114591921 [LAMB2], 114592836 [CHAD]) activates the complex of ITGB1 group (ITGB1, ITGB3, ITGB4, ITGB5, ITGB6, ITGB7, ITGB8, 114607514 [ITGB1]) + ITGA2B group (ITGA2B, ITGA1, ITGA2, ITGA3, ITGA4, ITGA5, ITGA6, ITGAV, ITGA7, ITGA8, ITGA9, ITGA10, ITGA11).
  FLNA/FLNB binds the complex of ITGB1 group + ITGA2B group.
  ZYX binds ACTN1/ACTN4 and ACTB group (ACTB, ACTG1, 114604348 [ACTB_G1], 114604489 [ACTB_G1]).
  ACTN1/ACTN4 binds the complex of ITGB1 group + ITGA2B group.
  VASP binds the complex of ITGB1 group + ITGA2B group and ACTB group.
  EMP2 binds ITGB1 group.
  ITGB1 group binds CAV1 group (CAV1, CAV2, 114587875 [CAV2], 114587521 [CAV3]) and PRKCA/PRKCB/PRKCG.
  ITGB1 group activates SRC and PTK2.
  CAV1 group activates FYN/FGR.
  FYN/FGR activates SHC1 group (SHC1, SHC2, SHC3, SHC4) by phosphorylation.
  SHC1 group activates GRB2.
  GRB2 activates SOS2/SOS1.
  SOS2/SOS1 activates HRAS.
  HRAS activates PIK3CB group (PIK3CB, PIK3CA, PIK3CD, PIK3R2, PIK3R3, PIK3R1, 114581855 [PIK3CA_B_D]) and RAF1.
  PIK3CB group is linked to ILK, PDPK1, AKT3/AKT2/AKT1 and VAV1/VAV2/VAV3 via Phosphatidylinositol-3,4,5-trisphosphate.
  PDPK1 phosphorylates AKT3/AKT2/AKT1.
  AKT3/AKT2/AKT1 inhibits GSK3B by phosphorylation.
  GSK3B inhibits CTNNB1 by phosphorylation.
  CTNNB1 induces expression of CCND1/CCND3.
  ILK binds PXN.
  ILK phosphorylates AKT3/AKT2/AKT1.
  PXN binds the complex of ITGB1 group + ITGA2B group, VCL and PARVG/PARVB/PARVA.
  PXN acts indirectly on ACTB group.
  PARVG/PARVB/PARVA binds the complex of ITGB1 group + ITGA2B group, ILK and ACTB group.
  VCL binds ACTN1/ACTN4, TLN2/TLN1 and ACTB group.
  TLN2/TLN1 binds the complex of ITGB1 group + ITGA2B group.
  VAV1/VAV2/VAV3 activates RAC1/RAC2/RAC3.
  RAC1/RAC2/RAC3 activates PAK1 group (PAK1, PAK2, PAK3, PAK4, PAK5, PAK6).
  RAC1/RAC2/RAC3 acts indirectly on MAPK9/MAPK8/MAPK10 (phosphorylation).
  RAC1/RAC2/RAC3 indirectly activates ACTB group.
  PAK1 group phosphorylates RAF1 and MAP2K1.
  PAK1 group inhibits MYLK2 group (MYLK2, MYLK4, MYLK3, MYLK) by phosphorylation.
  MYLK2 group activates MYL2 group (MYL2, MYL5, MYL7, MYL9, MYL10, MYL12B, MYL11) by phosphorylation.
  MYL2 group activates ACTB group.
  RAF1 phosphorylates MAP2K1.
  RAF1 inhibits BAD by phosphorylation.
  MAP2K1 phosphorylates MAPK3/MAPK1.
  MAP2K1 inhibits BAD by phosphorylation.
  MAPK3/MAPK1 phosphorylates ELK1 and BCL2.
  ELK1 induces expression of CCND1/CCND3 and BIRC2/XIAP.
  MAPK9/MAPK8/MAPK10 phosphorylates JUN.
  JUN induces expression of CCND1/CCND3.
  PRKCA/PRKCB/PRKCG activates PTK2 by phosphorylation.
  PTK2 activates PIK3CB group and GRB2.
  PTK2 phosphorylates SRC, RASGRF1 and BCAR1.
  PTK2 activates SHC1 group and PXN by phosphorylation.
  PTK2 acts indirectly on CAPN2.
  RASGRF1 activates RHOA/114587551 [RHOA].
  RHOA/114587551 [RHOA] activates DIAPH1, ROCK1/ROCK2 and PIP5K1A/PIP5K1C/PIP5K1B.
  ROCK1/ROCK2 phosphorylates MYL2 group.
  ROCK1/ROCK2 inhibits PPP1CB group (PPP1CB, PPP1CA, PPP1CC, PPP1R12B, PPP1R12C, 114594579 [PPP1C]) by phosphorylation.
  PPP1CB group inhibits MYL2 group by dephosphorylation.
  DIAPH1 acts indirectly on ACTB group.
  PIP5K1A/PIP5K1C/PIP5K1B is linked to VCL and ACTB group via 1-Phosphatidyl-D-myo-inositol 4,5-bisphosphate.
  SRC phosphorylates ARHGAP35/ARHGAP5.
  ARHGAP35/ARHGAP5 inhibits RHOA/114587551 [RHOA].
  CAPN2 inhibits TLN2/TLN1.
  BCAR1 activates CRK/CRKL/114581979 [CRK].
  CRK/CRKL/114581979 [CRK] activates DOCK1, RAPGEF1 and PXN.
  RAPGEF1 activates RAP1A/RAP1B.
  RAP1A/RAP1B activates MAPK9/MAPK8/MAPK10 and BRAF.
  BRAF phosphorylates MAP2K1.
  DOCK1 activates RAC1/RAC2/RAC3.
  PTEN inhibits PTK2 by dephosphorylation.
  PTEN inhibits Phosphatidylinositol-3,4,5-trisphosphate by dephosphorylation.
  Phosphatidylinositol-3,4,5-trisphosphate activates ILK, PDPK1 and AKT3/AKT2/AKT1.
  CDC42 activates PAK1 group.
  CDC42 indirectly activates ACTB group and RAC1/RAC2/RAC3.
  EGF group (EGF, PDGFA, PDGFB, VEGFB, VEGFA, PGF, VEGFD, VEGFC, PDGFD, PDGFC, IGF1, HGF, 114603133 [PGF]) activates EGFR group (EGFR, PDGFRA, ERBB2, IGF1R, PDGFRB, FLT1, FLT4, KDR, MET, 114581735 [ERBB2], 114588860 [FLT1]).
  EGFR group activates SHC1 group, PTK2 and PIK3CB group.
  EMP1 binds EGFR group.

[Genes]
  PIP5K1A (114586075): phosphatidylinositol 4-phosphate 5-kinase type-1 alpha isoform X1 [K00889; EC 2.7.1.68]
  PIP5K1C (114588245): phosphatidylinositol 4-phosphate 5-kinase type-1 gamma isoform X1 [K00889; EC 2.7.1.68]
  PIP5K1B (114606114): phosphatidylinositol 4-phosphate 5-kinase type-1 beta isoform X1 [K00889; EC 2.7.1.68]
  MYLK2 (114599828): myosin light chain kinase 2, skeletal/cardiac muscle isoform X1 [K00907; EC 2.7.11.18]
  MYLK4 (114600967): myosin light chain kinase family member 4 [K00907; EC 2.7.11.18]
  MYLK3 (114602252): myosin light chain kinase 3 isoform X1 [K00907; EC 2.7.11.18]
  MYLK (114603926): LOW QUALITY PROTEIN: myosin light chain kinase, smooth muscle [K00907; EC 2.7.11.18]
  114581855: phosphatidylinositol 4,5-bisphosphate 3-kinase catalytic subunit alpha isoform-like isoform X1 [K00922; EC 2.7.1.153]
  PIK3CB (114597773): phosphatidylinositol 4,5-bisphosphate 3-kinase catalytic subunit beta isoform isoform X1 [K00922; EC 2.7.1.153]
  PIK3CA (114598008): phosphatidylinositol 4,5-bisphosphate 3-kinase catalytic subunit alpha isoform isoform X1 [K00922; EC 2.7.1.153]
  PIK3CD (114602471): phosphatidylinositol 4,5-bisphosphate 3-kinase catalytic subunit delta isoform [K00922; EC 2.7.1.153]
  PTEN (114597278): phosphatidylinositol 3,4,5-trisphosphate 3-phosphatase and dual-specificity protein phosphatase PTEN [K01110; EC 3.1.3.16, 3.1.3.48, 3.1.3.67]
  CTNNB1 (114607658): catenin beta-1 [K02105]
  BAD (114586309): Bcl-2-antagonist of cell death [K02158]
  BCL2 (114600980): apoptosis regulator Bcl-2 [K02161]
  PIK3R2 (114588236): phosphatidylinositol 3-kinase regulatory subunit beta isoform X1 [K02649]
  PIK3R3 (114599062): LOW QUALITY PROTEIN: phosphatidylinositol 3-kinase regulatory subunit gamma-like [K02649]
  PIK3R1 (114606162): phosphatidylinositol 3-kinase regulatory subunit alpha isoform X1 [K02649]
  PRKCA (114588142): protein kinase C alpha type isoform X1 [K02677; EC 2.7.11.13]
  HRAS (114599845): GTPase HRas isoform X1 [K02833]
  GSK3B (114587589): glycogen synthase kinase-3 beta isoform X1 [K03083; EC 2.7.11.26]
  SOS2 (114591118): LOW QUALITY PROTEIN: son of sevenless homolog 2 [K03099]
  SOS1 (114594815): son of sevenless homolog 1 [K03099]
  CAPN2 (114594632): calpain-2 catalytic subunit [K03853; EC 3.4.22.53]
  VWF (114596909): LOW QUALITY PROTEIN: von Willebrand factor [K03900]
  RASGRF1 (114584540): ras-specific guanine nucleotide-releasing factor 1 [K04349]
  RAP1A (114599364): ras-related protein Rap-1A [K04353]
  EGF (114604055): pro-epidermal growth factor isoform X1 [K04357]
  PDGFA (114584301): platelet-derived growth factor subunit A [K04359]
  EGFR (114607096): epidermal growth factor receptor isoform X1 [K04361; EC 2.7.10.1]
  PDGFRA (114604335): platelet-derived growth factor receptor alpha isoform X1 [K04363; EC 2.7.10.1]
  GRB2 (114590607): growth factor receptor-bound protein 2 isoform X1 [K04364]
  BRAF (114604938): serine/threonine-protein kinase B-raf isoform X1 [K04365; EC 2.7.11.1]
  RAF1 (114591641): RAF proto-oncogene serine/threonine-protein kinase isoform X1 [K04366; EC 2.7.11.1]
  MAP2K1 (114584876): dual specificity mitogen-activated protein kinase kinase 1 [K04368; EC 2.7.12.2]
  MAPK3 (114582021): mitogen-activated protein kinase 3 [K04371; EC 2.7.11.24]
  MAPK1 (114586322): mitogen-activated protein kinase 1 [K04371; EC 2.7.11.24]
  ELK1 (114587683): ETS domain-containing protein Elk-1 [K04375]
  RAC1 (114584851): ras-related C3 botulinum toxin substrate 1 isoform X1 [K04392]
  CDC42 (114602591): cell division control protein 42 homolog isoform X1 [K04393]
  PAK1 (114595565): serine/threonine-protein kinase PAK 1 [K04409; EC 2.7.11.1]
  PAK2 (114597726): serine/threonine-protein kinase PAK 2 [K04410; EC 2.7.11.1]
  FLNA (114587359): filamin-A isoform X1 [K04437]
  114581979: C-crk adapter molecule crk [K04438]
  CRK (114585132): adapter molecule crk isoform X1 [K04438]
  CRKL (114586239): crk-like protein [K04438]
  MAPK9 (114591317): mitogen-activated protein kinase 9 isoform X1 [K04440; EC 2.7.11.24]
  MAPK8 (114596969): LOW QUALITY PROTEIN: mitogen-activated protein kinase 8 [K04440; EC 2.7.11.24]
  MAPK10 (114603995): mitogen-activated protein kinase 10 isoform X1 [K04440; EC 2.7.11.24]
  JUN (114598927): transcription factor AP-1 [K04448]
  AKT3 (114594443): RAC-gamma serine/threonine-protein kinase isoform X1 [K04456; EC 2.7.11.1]
  AKT2 (114603190): RAC-beta serine/threonine-protein kinase [K04456; EC 2.7.11.1]
  AKT1 (114605978): RAC-alpha serine/threonine-protein kinase [K04456; EC 2.7.11.1]
  CCND1 (114596879): G1/S-specific cyclin-D1 [K04503]
  114587551: transforming protein RhoA-like isoform X1 [K04513]
  RHOA (114591506): transforming protein RhoA [K04513]
  ROCK1 (114600698): rho-associated protein kinase 1 isoform X1 [K04514; EC 2.7.11.39]
  THBS3 (114586306): LOW QUALITY PROTEIN: thrombospondin-3 [K04659]
  COMP (114588672): LOW QUALITY PROTEIN: cartilage oligomeric matrix protein-like [K04659]
  THBS2 (114594352): thrombospondin-2 [K04659]
  THBS4 (114606486): thrombospondin-4 isoform X1 [K04659]
  XIAP (114589070): E3 ubiquitin-protein ligase XIAP [K04725; EC 2.3.2.27]
  ERBB2 (114581630): LOW QUALITY PROTEIN: receptor tyrosine-protein kinase erbB-2-like [K05083; EC 2.7.10.1]
  114581735: LOW QUALITY PROTEIN: receptor tyrosine-protein kinase erbB-2-like [K05083; EC 2.7.10.1]
  IGF1R (114584984): insulin-like growth factor 1 receptor [K05087; EC 2.7.10.1]
  PDGFRB (114591343): platelet-derived growth factor receptor beta [K05089; EC 2.7.10.1]
  114588860: vascular endothelial growth factor receptor kdr-like isoform X1 [K05096; EC 2.7.10.1]
  FLT1 (114595760): vascular endothelial growth factor receptor 1 [K05096; EC 2.7.10.1]
  FLT4 (114591336): vascular endothelial growth factor receptor 3 isoform X1 [K05097; EC 2.7.10.1]
  KDR (114604144): vascular endothelial growth factor receptor 2 [K05098; EC 2.7.10.1]
  MET (114605269): LOW QUALITY PROTEIN: hepatocyte growth factor receptor [K05099; EC 2.7.10.1]
  VEGFB (114586844): vascular endothelial growth factor B [K05448]
  VEGFA (114594528): vascular endothelial growth factor A isoform X1 [K05448]
  VEGFD (114596264): vascular endothelial growth factor D isoform X1 [K05449]
  VEGFC (114604057): vascular endothelial growth factor C isoform X1 [K05449]
  PDGFD (114595668): platelet-derived growth factor D [K05450]
  PDGFC (114603981): platelet-derived growth factor C [K05450]
  IGF1 (114605733): insulin-like growth factor I [K05459]
  HGF (114605154): hepatocyte growth factor isoform X1 [K05460]
  LAMC1 (114598504): laminin, gamma 1 [K05635]
  LAMB1 (114605032): laminin, beta 1 [K05636]
  LAMA2 (114594133): laminin subunit alpha-2 isoform X1 [K05637]
  LAMA1 (114600729): laminin subunit alpha-1 [K05637]
  ACTB (114584064): actin, cytoplasmic 1 [K05692]
  ACTG1 (114588783): actin, cytoplasmic 2 [K05692]
  114604348: actin, cytoplasmic 3-like [K05692]
  114604489: actin, clone 302-like [K05692]
  ACTN1 (114595039): alpha-actinin-1 isoform X1 [K05699]
  ACTN4 (114603224): alpha-actinin-4 isoform X1 [K05699]
  VCL (114597039): vinculin isoform X1 [K05700]
  FYN (114594054): tyrosine-protein kinase Fyn isoform X1 [K05703; EC 2.7.10.2]
  FGR (114601498): tyrosine-protein kinase Fgr isoform X1 [K05703; EC 2.7.10.2]
  SRC (114599561): proto-oncogene tyrosine-protein kinase Src isoform X1 [K05704; EC 2.7.10.2]
  FN1 (114583263): LOW QUALITY PROTEIN: fibronectin [K05717]
  114607514: LOW QUALITY PROTEIN: integrin beta-1-like [K05719]
  ITGB1 (114607723): integrin beta-1 isoform X1 [K05719]
  PTK2 (114600216): focal adhesion kinase 1 isoform X1 [K05725; EC 2.7.10.2]
  BCAR1 (114601800): breast cancer anti-estrogen resistance 1 [K05726]
  VAV1 (114587874): guanine nucleotide exchange factor VAV [K05730]
  VAV2 (114588830): guanine nucleotide exchange factor VAV [K05730]
  VAV3 (114598685): guanine nucleotide exchange factor VAV [K05730]
  ARHGAP35 (114603283): rho GTPase-activating protein 35 [K05732]
  PAK3 (114589044): serine/threonine-protein kinase PAK 3 isoform X1 [K05733; EC 2.7.11.1]
  PAK4 (114603121): serine/threonine-protein kinase PAK 4-like isoform X1 [K05734; EC 2.7.11.1]
  PAK6 (114593739): serine/threonine-protein kinase PAK 6-like [K05735; EC 2.7.11.1]
  PAK5 (114593660): serine/threonine-protein kinase PAK 5 isoform X1 [K05736; EC 2.7.11.1]
  DIAPH1 (114601107): LOW QUALITY PROTEIN: protein diaphanous homolog 1-like [K05740]
  PXN (114586193): paxillin [K05760]
  COL1A1 (114581566): collagen alpha-1(I) chain isoform X1 [K06236]
  COL1A2 (114607350): collagen alpha-2(I) chain [K06236]
  COL4A6 (114589308): collagen alpha-6(IV) chain isoform X1 [K06237]
  COL4A5 (114589441): collagen alpha-5(IV) chain [K06237]
  COL4A1 (114593452): collagen alpha-1(IV) chain [K06237]
  COL4A2 (114593454): collagen alpha-2(IV) chain isoform X1 [K06237]
  COL4A3 (114597811): LOW QUALITY PROTEIN: collagen alpha-3(IV) chain [K06237]
  COL4A4 (114597812): LOW QUALITY PROTEIN: collagen alpha-4(IV) chain [K06237]
  COL6A3 (114582149): collagen alpha-3(VI) chain isoform X1 [K06238]
  COL6A2 (114582255): collagen alpha-2(VI) chain isoform X1 [K06238]
  COL6A1 (114582265): collagen alpha-1(VI) chain [K06238]
  114607442: collagen alpha-6(VI) chain-like isoform X1 [K06238]
  114607443: collagen alpha-6(VI) chain-like [K06238]
  114607754: LOW QUALITY PROTEIN: collagen alpha-6(VI) chain-like [K06238]
  LAMA5 (114599718): laminin, alpha 3/5 [K06240]
  LAMA3 (114600682): laminin, alpha 3/5 [K06240]
  LAMA4 (114594058): laminin, alpha 4 [K06241]
  LAMB2 (114591919): laminin, beta 2 [K06243]
  114591921: laminin, beta 2 [K06243]
  LAMB3 (114599351): laminin, beta 3 [K06244]
  LAMB4 (114605033): laminin, beta 4 [K06245]
  LAMC2 (114598502): laminin, gamma 2 [K06246]
  CHAD (114590561): chondroadherin [K06248]
  114592836: chondroadherin [K06248]
  RELN (114605372): reelin [K06249; EC 3.4.21.-]
  SPP1 (114604399): secreted phosphoprotein 1 [K06250]
  VTN (114585411): vitronectin isoform X1 [K06251]
  TNC (114588847): tenascin isoform X1 [K06252]
  TNXB (114591004): LOW QUALITY PROTEIN: tenascin-X-like [K06252]
  TNN (114598405): LOW QUALITY PROTEIN: tenascin-N [K06252]
  TNR (114598552): tenascin-R [K06252]
  IBSP (114604573): integrin binding sialoprotein [K06253]
  PPP1CB (114594578): serine/threonine-protein phosphatase PP1-beta catalytic subunit [K06269; EC 3.1.3.16]
  114594579: serine/threonine-protein phosphatase PP1-beta catalytic subunit-like [K06269; EC 3.1.3.16]
  PPP1CA (114602049): serine/threonine-protein phosphatase PP1-alpha catalytic subunit [K06269; EC 3.1.3.16]
  PPP1CC (114602733): serine/threonine-protein phosphatase PP1-gamma catalytic subunit isoform X1 [K06269; EC 3.1.3.16]
  TLN2 (114584810): talin-2 isoform X1 [K06271]
  TLN1 (114606901): talin-1 [K06271]
  ILK (114595166): integrin-linked protein kinase [K06272; EC 2.7.11.1]
  ZYX (114587627): zyxin isoform X1 [K06273]
  VASP (114603130): LOW QUALITY PROTEIN: vasodilator-stimulated phosphoprotein [K06274]
  PARVG (114596880): gamma-parvin isoform X1 [K06275]
  PARVB (114596881): beta-parvin isoform X1 [K06275]
  PARVA (114597786): alpha-parvin isoform X1 [K06275]
  PDPK1 (114584125): 3-phosphoinositide-dependent protein kinase 1 isoform X1 [K06276; EC 2.7.11.1]
  RAPGEF1 (114588828): Rap guanine nucleotide exchange factor 1 [K06277]
  CAV1 (114605528): caveolin-1 isoform X1 [K06278]
  SHC1 (114586090): SHC-transforming protein 1 [K06279]
  ITGA2B (114608018): integrin alpha-IIb [K06476]
  ITGA1 (114606185): integrin alpha-1 [K06480]
  ITGA2 (114606334): integrin alpha-2 [K06481]
  ITGA3 (114581847): integrin alpha-3 isoform X1 [K06482]
  ITGA4 (114606234): integrin alpha-4 [K06483]
  ITGA5 (114592908): integrin alpha-5 isoform X1 [K06484]
  ITGA6 (114606949): integrin alpha-6 isoform X1 [K06485]
  ITGAV (114606136): integrin alpha-V [K06487]
  ITGB3 (114581803): integrin beta-3 [K06493]
  ITGB4 (114590622): integrin beta-4 isoform X1 [K06525]
  ITGA7 (114587502): integrin alpha-7 isoform X1 [K06583]
  ITGA8 (114607892): integrin alpha-8 isoform X1 [K06584]
  ITGA9 (114607638): integrin alpha-9 [K06585]
  ITGA10 (114586606): integrin alpha-10 [K06586]
  ITGA11 (114584207): LOW QUALITY PROTEIN: integrin alpha-11 [K06587]
  ITGB5 (114604009): integrin beta-5 [K06588]
  ITGB6 (114605502): integrin beta-6 [K06589]
  ITGB7 (114586210): integrin beta-7 isoform X1 [K06590]
  ITGB8 (114607027): integrin beta-8 isoform X1 [K06591]
  RAP1B (114605252): ras-related protein Rap-1b isoform X1 [K07836]
  RAC2 (114605675): ras-related C3 botulinum toxin substrate 2 [K07860]
  RAC3 (114589702): ras-related C3 botulinum toxin substrate 3 isoform X1 [K07861]
  COL9A1 (114593856): collagen alpha-1(IX) chain-like isoform X1 [K08131]
  COL9A3 (114599729): collagen alpha-3(IX) chain [K08131]
  COL9A2 (114601644): LOW QUALITY PROTEIN: collagen alpha-2(IX) chain-like [K08131]
  CCND3 (114599266): G1/S-specific cyclin-D3 [K10152]
  MYL2 (114602734): myosin regulatory light chain 2, ventricular/cardiac muscle isoform [K10351]
  PPP1R12B (114599419): protein phosphatase 1 regulatory subunit 12B isoform X1 [K12329]
  MYL5 (114587600): myosin light chain 5 [K12753]
  MYL7 (114585940): myosin regulatory light chain 2, atrial isoform [K12754]
  MYL9 (114599524): myosin regulatory light polypeptide 9 [K12755]
  MYL10 (114585755): myosin regulatory light chain 10 [K12756]
  MYL12B (114600714): myosin regulatory light chain 2, smooth muscle minor isoform isoform X1 [K12757]
  MYL11 (114582017): myosin regulatory light chain 2, skeletal muscle isoform [K12758]
  114587875: caveolin-2-like [K12958]
  CAV2 (114605517): caveolin-2 [K12958]
  114587521: caveolin-3-like [K12959]
  DOCK1 (114597381): dedicator of cytokinesis protein 1 [K13708]
  ARHGAP5 (114592786): rho GTPase-activating protein 5 [K13709]
  BIRC2 (114595659): baculoviral IAP repeat-containing protein 2 isoform X1 [K16060]
  THBS1 (114593635): thrombospondin-1 [K16857]
  PGF (114591899): placenta growth factor [K16859]
  114603133: placenta growth factor [K16859]
  PDGFB (114605091): platelet-derived growth factor subunit B isoform X1 [K17386]
  ROCK2 (114593802): rho-associated protein kinase 2 isoform X1 [K17388; EC 2.7.11.39]
  SHC2 (114588608): SHC-transforming protein 2 [K17447]
  SHC3 (114606494): SHC-transforming protein 3 [K17448]
  SHC4 (114584523): SHC-transforming protein 4 [K17449]
  PPP1R12C (114608033): protein phosphatase 1 regulatory subunit 12C isoform X1 [K17457]
  PRKCB (114583925): protein kinase C beta type isoform X1 [K19662; EC 2.7.11.13]
  PRKCG (114581744): protein kinase C gamma type [K19663; EC 2.7.11.13]
  COL2A1 (114586408): collagen alpha-1(II) chain isoform X1 [K19719]
  EMP1 (114605423): epithelial membrane protein 1 [K26255]
  EMP2 (114584953): epithelial membrane protein 2 [K26256]
  FLNB (114591708): filamin-B isoform X1 [K27392]

This pathway is Focal adhesion - Podarcis muralis (common wall lizard).
KEGG pathway pmua04510
Class: Cellular Processes > Cellular community - eukaryotes
